Type V secretion system in Aminobacterium colombiense DSM 12261

Genome GCF_000025885.1 (Synergistota); 1 of 4 orthologous groups present.

- TamB, Autotransporter translocation and assembly protein TamB (COG2911): AMICO_RS01125 (WP_013047643.1, 1124 aa), AMICO_RS09435 (WP_013049230.1, 1215 aa)
Not found in this genome: FhaC (COG2831), Hia (COG5295), EstA (COG5571)
